AGORA2 Eggerthella lenta 14A: Xenobiotics metabolism
Organism: Eggerthella lenta 14A
19 reactions and 16 genes.

- Aldophosphamide + H+ + NADH ⇌ Alcophosphamide + NAD+ in the cytosol. alcophosphamide:NAD+ oxidoreductase, encoded by Eggerthella_lenta_14A.CDS.1050_CDS or Eggerthella_lenta_14A.CDS.1050.
- H2O + NAD+ + o-Formylbenzoic acid ⇌ 2 H+ + NADH + Phthalate in the cytosol. 2-carboxybenzaldehyde dehydrogenase, encoded by Eggerthella_lenta_14A.CDS.1169_CDS or Eggerthella_lenta_14A.CDS.1169.
- cis-3-Chloro-2-propene-1-ol + NAD+ ⇌ cis-3-Chloroallyl aldehyde + H+ + NADH in the cytosol. cis-3-Chloro-2-propene-1-ol:NAD+ oxidoreductase, encoded by Eggerthella_lenta_14A.CDS.1050 or Eggerthella_lenta_14A.CDS.1050_CDS.
- 5-Deoxy-5-fluorocytidine + H2O + H+ ⇌ 5-Deoxy-5-fluorouridine + Ammonium in the cytosol. 5-deoxy-5-fluorocytidine aminohydrolase, encoded by Eggerthella_lenta_14A.CDS.2690 or Eggerthella_lenta_14A.CDS.2690_CDS.
- formaldehyde + Mycothiol + NAD+ ⇌ H+ + NADH + S-Formylmycothiol in the cytosol. formaldehyde:NAD+ oxidoreductase (mycothiol-formylating), encoded by Eggerthella_lenta_14A.CDS.1169 or Eggerthella_lenta_14A.CDS.1169_CDS.
- 5-Fluorouracil + H+ + 5-Phospho-alpha-D-ribose 1-diphosphate ⇌ 5-Fluorouridine monophosphate + Diphosphate in the cytosol. 5-fluorouridine monophosphate:diphosphate phospho-alpha-D-ribosyl-transferase, encoded by Eggerthella_lenta_14A.CDS.3424_CDS or Eggerthella_lenta_14A.CDS.3457 or Eggerthella_lenta_14A.CDS.3457_CDS or Eggerthella_lenta_14A.CDS.3424.
- ATP + Guanidinoethyl methyl phosphate ⇌ ADP + H+ + N-Phosphoguanidinoethyl methyl phosphate in the cytosol. ATP:guanidinoethyyl-methyl-phosphate phosphotransferase, encoded by Eggerthella_lenta_14A.CDS.3462 or Eggerthella_lenta_14A.CDS.3462_CDS.
- Chloral Hydrate + H+ + NADH → Trichloroethanol + H2O + NAD+ in the cytosol. Trichloroethanol:NAD+ Oxidoreductase (EC 1.1.1.1), encoded by Eggerthella_lenta_14A.CDS.1050_CDS or Eggerthella_lenta_14A.CDS.1050.
- 2-Hydroxy-4-hydroxymethyl-benzaldehyde + H2O + NAD+ ⇌ 4-Hydroxymethylsalicylate + 2 H+ + NADH in the cytosol. 4-Hydroxymethylsalicylaldehyde: NAD+ Oxidoreductase, encoded by Eggerthella_lenta_14A.CDS.1169 or Eggerthella_lenta_14A.CDS.1169_CDS.
- 1-Hydroxy-2-naphthaldehyde + H2O + NAD+ ⇌ 1-Hydroxy-2-naphthoate + 2 H+ + NADH in the cytosol. 1-Hydroxy-2-naphthaldehyde: NAD+ Oxidoreductase, encoded by Eggerthella_lenta_14A.CDS.1169_CDS or Eggerthella_lenta_14A.CDS.1169.
- 4-Hydroxy-5-phenyltetrahydro-1,3-oxazin-2-one + NAD+ ⇌ 5-Phenyl-1,3-oxazinane-2,4-dione + H+ + NADH in the cytosol. 4-hydroxy-5-phenyltetrahydro-1,3-oxazin-2-one:NAD+ oxidoreductase, encoded by Eggerthella_lenta_14A.CDS.1050_CDS or Eggerthella_lenta_14A.CDS.1050.
- H2O + 2-Hydroxy-3-methylbenzaldehyde + NAD+ ⇌ 3-Methylsalicylate + 2 H+ + NADH in the cytosol. 3-Methylsalicylaldehyde: NAD+ Oxidoreductase, encoded by Eggerthella_lenta_14A.CDS.1169_CDS or Eggerthella_lenta_14A.CDS.1169.
- 1-Naphthaldehyde + H2O + NAD+ ⇌ alpha-Naphthoic acid + 2 H+ + NADH in the cytosol. 1-Naphthaldehyde: NAD+ Oxidoreductase, encoded by Eggerthella_lenta_14A.CDS.1169_CDS or Eggerthella_lenta_14A.CDS.1169.
- 2-Naphthaldehyde + H2O + NAD+ ⇌ beta-Naphthoic acid + 2 H+ + NADH in the cytosol. 2-Naphthaldehyde: NAD+ Oxidoreductase, encoded by Eggerthella_lenta_14A.CDS.1169 or Eggerthella_lenta_14A.CDS.1169_CDS.
- H2O + Paraoxon ⇌ 4-nitrophenolate + Diethylphosphoric acid + H+ in the cytosol. Paraoxon Hydrolase, encoded by Eggerthella_lenta_14A.CDS.2260 or Eggerthella_lenta_14A.CDS.2260_CDS.
- H2O + Parathion ⇌ 4-nitrophenolate + Diethylthiophosphoric acid + H+ in the cytosol. Parathion Hydrolase, encoded by Eggerthella_lenta_14A.CDS.2260 or Eggerthella_lenta_14A.CDS.2260_CDS.
- 2-Phenyl-1,3-propanediol monocarbamate + NAD+ ⇌ 3-Carbamoyl-2-phenylpropionaldehyde + H+ + NADH in the cytosol. 2-phenyl-1,3-propanediol monocarbamate:NAD+ oxidoreductase, encoded by Eggerthella_lenta_14A.CDS.1050_CDS or Eggerthella_lenta_14A.CDS.1050.
- NAD+ + trans-3-Chloro-2-propene-1-ol ⇌ H+ + NADH + trans-3-Chloroallyl aldehyde in the cytosol. trans-3-Chloro-2-propene-1-ol:NAD+ oxidoreductase, encoded by Eggerthella_lenta_14A.CDS.1050_CDS or Eggerthella_lenta_14A.CDS.1050.
- ATP + Viomycin ⇌ ADP + H+ + O-Phosphoviomycin in the cytosol. ATP:viomycin O-phosphotransferase, encoded by Eggerthella_lenta_14A.CDS.2829_CDS or Eggerthella_lenta_14A.CDS.2829.